Pseudomonas syringae pv. actinidiae P220
========================================

Carbohydrate-active enzymes of this genome, by CAZy family (locus or protein name [GenBank protein]).
Taxonomy ID: 103796
Lineage: cellular organisms; Bacteria; Pseudomonadati; Pseudomonadota; Gammaproteobacteria; Pseudomonadales; Pseudomonadaceae; Pseudomonas; Pseudomonas syringae group; Pseudomonas syringae group genomosp. 1; Pseudomonas syringae; Pseudomonas syringae group pathovars incertae sedis
Glycoside Hydrolases (GH) in 51 proteins; GlycosylTransferases (GT) in 47 proteins; Polysaccharide Lyases (PL) in 6 proteins; Carbohydrate Esterases (CE) in 2 proteins; Auxiliary Activitys (AA) in 1 proteins; Carbohydrate-Binding Modules (CBM) in 8 proteins

GH1
  D9N00_19530 (fragment) [AYL16463.1]
GH3
  D9N00_21860 [AYL16857.1]
  D9N00_13290 [AYL18741.1]
  D9N00_24370 (BglX) [AYL17277.1]
  D9N00_21190 [AYL16744.1]
  D9N00_14010 [AYL15542.1]
GH5
  D9N00_29635 (fragment) [AYL18157.1]
  D9N00_29640 (fragment) [AYL18158.1]
GH8
  D9N00_26135 [AYL17587.1]
GH13
  D9N00_19875 (TreS) [AYL16522.1]
  D9N00_14780 [AYL15668.1]
  D9N00_18160 (TreS) [AYL16231.1]
  D9N00_18165 [AYL16232.1]
GH15
  D9N00_17810 [AYL16174.1]
  D9N00_14825 [AYL15676.1]
GH17+GT2
  D9N00_08160 [AYL14543.1]
GH18+CBM12
  D9N00_02725 [AYL13597.1]
GH19
  D9N00_29545 [AYL18139.1]
  D9N00_18865 [AYL16346.1]
GH23
  D9N00_21960 [AYL16873.1]
  D9N00_16450 [AYL15944.1]
  D9N00_20425 [AYL16614.1]
  D9N00_07805 (MltF) [AYL14477.1]
  D9N00_07360 [AYL14396.1]
GH23+CBM50+CBM50+CBM50
  D9N00_21305 [AYL16763.1]
GH24
  D9N00_01945 [AYL13465.1]
GH25
  D9N00_00225 [AYL13172.1]
GH28
  D9N00_09560 [AYL14791.1]
GH32
  D9N00_26975 [AYL18900.1]
GH33
  D9N00_11040 [AYL15024.1]
GH39
  D9N00_31815 [AYL18527.1]
  D9N00_22020 [AYL16885.1]
GH68
  D9N00_00035 [AYL13142.1]
  D9N00_32075 [AYL18564.1]
GH73
  D9N00_11320 (FlgJ) [AYL15073.1]
GH77
  D9N00_14785 (MalQ) [AYL15669.1]
GH102
  D9N00_26155 [AYL18889.1]
GH103
  D9N00_05420 (MltB) [AYL14066.1]
  D9N00_05460 [AYL14073.1]
GH128
  D9N00_14025 [AYL15544.1]
GH186
  D9N00_31805 [AYL18526.1]
  D9N00_12240 [AYL15240.1]
  D9N00_03480 [AYL18632.1]
GHnc
  D9N00_08805 [AYL14657.1]
  D9N00_27055 [AYL17732.1]
  D9N00_09445 [AYL14774.1]
  D9N00_22305 (MltG) [AYL16934.1]
  D9N00_05425 [AYL14067.1]
GT2
  D9N00_05755 [AYL14124.1]
  D9N00_03825 [AYL13792.1]
  D9N00_26145 [AYL17588.1]
  D9N00_05760 [AYL14125.1]
  D9N00_12855 [AYL15353.1]
  D9N00_11340 [AYL15077.1]
  D9N00_19385 [AYL16438.1]
  D9N00_03485 (MdoH) [AYL13730.1]
  D9N00_07115 [AYL14356.1]
  D9N00_15200 [AYL15739.1]
  D9N00_25680 [AYL17515.1]
  D9N00_06615 [AYL14263.1]
  D9N00_12835 [AYL15349.1]
GT2+GT2
  D9N00_11335 [AYL15076.1]
  D9N00_11160 [AYL15043.1]
GT4
  D9N00_05795 [AYL14131.1]
  D9N00_22030 [AYL16887.1]
  D9N00_12830 [AYL15348.1]
  D9N00_12825 [AYL15347.1]
  D9N00_12820 [AYL15346.1]
  D9N00_22025 [AYL16886.1]
  D9N00_04460 [AYL13897.1]
  D9N00_04425 [AYL13890.1]
  D9N00_06250 [AYL14204.1]
  D9N00_22015 [AYL16884.1]
  D9N00_25725 [AYL17524.1]
GT4+GT4
  D9N00_25695 [AYL17518.1]
GT5
  D9N00_14795 (GlgA) [AYL15671.1]
GT9
  D9N00_04415 (WaaF) [AYL13888.1]
  D9N00_04420 (WaaC) [AYL13889.1]
GT19
  D9N00_08280 [AYL14567.1]
GT28
  D9N00_24925 [AYL17380.1]
GT30
  D9N00_04530 [AYL13910.1]
GT35
  D9N00_03465 [AYL13727.1]
GT51
  D9N00_03635 [AYL13757.1]
  D9N00_26410 (MrcB) [AYL17629.1]
  D9N00_05295 [AYL14045.1]
  D9N00_01390 [AYL13371.1]
GT73
  D9N00_15320 [AYL15762.1]
GT83
  D9N00_19400 [AYL16441.1]
GT104
  D9N00_10345 (EarP) [AYL18705.1]
GT119
  D9N00_24930 (FtsW) [AYL17381.1]
  D9N00_05415 (RodA) [AYL14065.1]
GT138
  D9N00_28430 [AYL17951.1]
GTnc
  D9N00_18435 [AYL18806.1]
  D9N00_14750 [AYL15662.1]
PL1
  D9N00_24330 [AYL17270.1]
  D9N00_23395 [AYL17113.1]
PL3
  D9N00_07335 [AYL14392.1]
PL5
  D9N00_06585 [AYL14257.1]
PL7
  D9N00_04345 [AYL13875.1]
  D9N00_14210 [AYL15574.1]
CE4
  D9N00_21025 (PuuE) [AYL16717.1]
CE11
  D9N00_24895 [AYL17374.1]
AA10
  D9N00_18760 [AYL16326.1]
CBM48+GH13
  D9N00_14770 (GlgX) [AYL15666.1]
  D9N00_14790 (TreZ) [AYL15670.1]
  D9N00_18155 (GlgB) [AYL16230.1]
CBM50
  D9N00_08365 [AYL14582.1]
  D9N00_31130 [AYL18411.1]
  D9N00_04695 [AYL13938.1]